D-alanine biosynthesis in Legionella israelensis

Class: Amino-acid biosynthesis. Proteins placed by automatic annotation (unreviewed entries).

Sub-pathway: D-alanine from L-alanine
Step 1 of 1: alanine racemase (EC 5.1.1.1). Genes: alr (Lisr_0195, A0A0W0WNU8)
  L-alanine = D-alanine [RHEA:20249]
